EMBL GEMs Pseudooceanicola nanhaiensis DSM 18065, a genome-scale metabolic model of Pseudooceanicola nanhaiensis DSM 18065: subsystems with one or two reactions
The model file names no subsystems; reactions are grouped by the subsystem or pathway that their identifiers have in BiGG, VMH, KEGG or MetaCyc, so a group may be only a fragment of its pathway.

1. 3-oxoadipyl-CoA thiolase, EC 2.3.1.174
   CoA + 3-Oxoadipyl-CoA → Acetyl-CoA + Succinyl-CoA  (cytosol)
   Genes: pcaF or Q344_RS0116585
Subsystem: Benzoate degradation

1. 4-Aminobutyraldehyde:NAD+ oxidoreductase, EC 1.2.1.3
   4-Aminobutanal + H2O + NADP+ → 4-Aminobutanoate + 2 H+ + NADPH  (cytosol)
   Genes: Q344_RS0111035
Subsystem: Urea cycle and metabolism of amino groups

1. Acetolactate decarboxylase, EC 4.1.1.5
   (S)-2-Acetolactate + H+ → CO2 + R Acetoin  (cytosol)
Subsystem: Carbohydrate Metabolism

1. Acylphosphatase (2), EC 3.6.1.7
   Acetyl phosphate + H2O → Acetate + H+ + Phosphate  (cytosol)
   Genes: Q344_RS0117965
Subsystem: Pyruvate Met

1. Phosphoribosylaminoimidazole carboxylase  ATP dependent
   5-amino-1-(5-phospho-D-ribosyl)imidazole + ATP + CO2 + H2O → 5-amino-1-(5-phospho-D-ribosyl)imidazole-4-carboxylate + ADP + 2 H+ + Phosphate  (cytosol)
   Genes: purE and Q344_RS0109200
Subsystem: Purine metabolism (De novo)

1. D-alanine transaminase, EC 2.6.1.21
   2-Oxoglutarate + D-Alanine ⇌ D-Glutamate + Pyruvate  (cytosol)
   Genes: Q344_RS0114805
Subsystem: Stickland Reaction

1. Peroxidase (multiple substrates), EC 1.11.1.7
   Hydrogen peroxide + Methanol → Formaldehyde + 2 H2O  (cytosol)
   Genes: katG
2. Aldehyde dehydrogenase  formaldehyde  NAD, EC 1.2.1.46
   Formaldehyde + H2O + NAD+ → Formate + 2 H+ + NADH  (cytosol)
   Genes: Q344_RS0111035 or Q344_RS0114725
Subsystem: Redox Metabolism

1. Betaine-aldehyde dehydrogenase, EC 1.2.1.8
   Betaine aldehyde + H2O + NAD+ → Glycine betaine + 2 H+ + NADH  (cytosol)
   Genes: phnY or betB
2. Glycine-cleavage complex, EC 1.4.4.2
   Glycine + H+ + Lipoylprotein → CO2 + S Aminomethyldihydrolipoylprotein  (cytosol)
Subsystem: Glycine, serine and threonine metabolism

1. Betaine-aldehyde dehydrogenase, EC 1.2.1.8
   Betaine aldehyde + H2O + NADP+ → Glycine betaine + 2 H+ + NADPH  (cytosol)
   Genes: betB
2. CHOLINE-SULFATASE-RXN, EC 3.1.6.6
   H2O + Choline sulfate → Choline + H+ + Sulfate  (cytosol)
   Genes: betC
Subsystem: Alternate Carbon and Nitrogen source, Amines and Polyamines Metabolism

1. R R  butanediol dehydrogenase, EC 1.1.1.4
   NAD+ + R R 2 3 Butanediol ⇌ H+ + NADH + R Acetoin  (cytosol)
   Genes: Q344_RS0105560
2. HCO3 equilibration reaction, EC 4.2.1.1
   CO2 + H2O ⇌ H+ + Bicarbonate  (cytosol)
   Genes: Q344_RS0112880 (can also be spontaneous)
Subsystem: Butanoate metabolism

1. CDAPPA HP, EC 3.6.1.26
   H2O + CDP-Diacylglycerol Hp specific → CMP + 2 H+ + Phosphatidic acid Hp specific  (cytosol)
2. DASYN HP, EC 2.7.7.41
   CTP + H+ + Phosphatidic acid Hp specific ⇌ Diphosphate + CDP-Diacylglycerol Hp specific  (cytosol)
   Genes: Q344_RS0105055
Subsystem: Glycerolipid Synthesis

1. Choline dehydrogenase  FAD dependent, EC 1.1.99.1
   Choline + FAD → Betaine aldehyde + FADH2  (cytosol)
   Genes: Q344_RS25105
Subsystem: Other function

1. Cyanate transport via proton symport
   Cyanate [extracellular space] + H+ [extracellular space] → Cyanate [cytosol] + H+ [cytosol]
2. 4-aminobutyrate/glutamate antiport
   4-Aminobutanoate [cytosol] + L-Glutamate [extracellular space] ⇌ L-Glutamate [cytosol] + 4-Aminobutanoate [extracellular space]
Subsystem: Putative Transporters

1. D Fructose 1 phosphate D glyceraldehyde 3 phosphate lyase, EC 4.1.2.13
   D-Fructose 1-phosphate ⇌ Dihydroxyacetone phosphate + D-Glyceraldehyde  (cytosol)
2. Mannose 1 phosphate guanylyltransferase, EC 2.7.7.13
   GTP + H+ + D-Mannose 1-phosphate → GDP-D-mannose + Diphosphate  (cytosol)
   Genes: Q344_RS0112220
Subsystem: Fructose and mannose metabolism

1. Formate dehydrogenase, EC 1.2.1.2
   Formate + NAD+ → CO2 + NADH  (cytosol)
   Genes: (Q344_RS0119650 and fdhD) or (Q344_RS0119920 and Q344_RS0119925 and fdhF and Q344_RS0119945)
Subsystem: Methane metabolism

1. Ferredoxin---NADP+ reductase, EC 1.18.1.2
   H+ + NADP+ + 2 Reduced ferredoxin ⇌ NADPH + 2 Oxidized ferredoxin  (cytosol)
Subsystem: Photosynthesis

1. Glycine cleavage complex, EC 2.1.2.10
   5,6,7,8-Tetrahydrofolate + S Aminomethyldihydrolipoylprotein → 5,10-Methylenetetrahydrofolate + Ammonium + Dihydrolipolprotein  (cytosol)
   Genes: Q344_RS0117990
Subsystem: One carbon pool by folate

1. Beta-glucuronidase (tryptophanyl)
   H2O + Tryptophanyl-beta-D-glucuronide → D-Glucuronate + H+ + L-Tryptophan  (cytosol)
2. Glucuronosyltransferase (tryptophanyl)
   L-Tryptophan + UDP-D-glucuronate ⇌ UDP + Tryptophanyl-beta-D-glucuronide  (cytosol)
Subsystem: Galactose metabolism

1. Glycolate dehydrogenase (NAD), EC 1.1.1.79
   Glyoxylate + H+ + NADH → Glycolate + NAD+  (cytosol)
   Genes: Q344_RS0109680 or Q344_RS23470
2. Glycolate dehydrogenase (NADP), EC 1.1.1.79
   Glyoxylate + H+ + NADPH → Glycolate + NADP+  (cytosol)
   Genes: Q344_RS0109680 or Q344_RS23470
Subsystem: Glyoxylate Metabolism

1. Glyoxalase I; Ni-dependent, EC 4.4.1.5
   (R)-S-Lactoylglutathione ⇌ Reduced glutathione + Methylglyoxal  (cytosol)
   Genes: Q344_RS0103045
Subsystem: Calvin cycle/Pentose phosphate pathway

1. Gnnuc, EC 3.2.2.8
   Guanosine + H2O → Guanine + D-Ribose  (cytosol)
   Genes: Q344_RS0106110
Subsystem: Purine metabolism

1. Hydroxymethylglutaryl-CoA lyase, EC 4.1.3.4
   Hydroxymethylglutaryl CoA → Acetoacetate + Acetyl-CoA  (cytosol)
   Genes: Q344_RS0104390
Subsystem: Terpenoid backbone biosynthesis

1. Ferredoxin NADH linked hydrogenase
   3 H+ + NADH + Ferredoxin (reduced form 4:2) → 2 H2 + NAD+ + Ferredoxin (oxidized form 4:2)  (cytosol)
Subsystem: Energy Metabolism

1. B-ketoacyl synthetase (palmitate, n-C16:0), EC 2.3.1.85
   Acetyl-CoA + 20 H+ + 7 Malonyl-CoA + 14 NADPH → 7 CO2 + 8 CoA + 6 H2O + Hexadecanoate (n-C16:0) + 14 NADP+  (cytosol)
   Genes: Q344_RS0104975 and Q344_RS0107790
Subsystem: Fatty acid elongation

1. Potassium transport out via proton antiport
   Potassium [cytosol] + H+ [extracellular space] → H+ [cytosol] + Potassium [extracellular space]
   Genes: Q344_RS0105795 or Q344_RS0105800 or Q344_RS0105810 or Q344_RS0105815 or Q344_RS0105820
Subsystem: Channel-type facilitator

1. Alpha glucosidase, EC 3.2.1.20
   H2O + Maltose → 2 D-Glucose  (cytosol)
   Genes: WP_084178497.1
Subsystem: Starch and sucrose metabolism

1. Myo Inositol 1 phosphate synthase, EC 5.5.1.4
   D-Glucose 6-phosphate → 1D-myo-Inositol 1-phosphate  (cytosol)
   Genes: Q344_RS0117445
Subsystem: Inositol phosphate metabolism

1. Methylmalonate-semialdehyde dehydrogenase (malonic semialdehyde), EC 1.2.1.27
   CoA + Malonate semialdehyde + NAD+ → Acetyl-CoA + CO2 + NADH  (cytosol)
   Genes: Q344_RS0108250
Subsystem: Inositol Metabolism

1. MOTS
   Maltoheptaose → Maltooligosyltrehalose  (cytosol)
   Genes: treY
2. MOTH
   H2O + Maltooligosyltrehalose → Maltopentaose + Trehalose  (cytosol)
Subsystem: Sugar Metabolism

1. Ammomnium proton dissociation
   H+ + Ammonia ⇌ Ammonium  (cytosol)
   Genes: none (spontaneous)
Subsystem: Other

1. Nucleoside-triphosphatase (ATP), EC 3.6.4.9
   ATP + H2O → ADP + H+ + Phosphate  (cytosol)
   Genes: dnaK or ftsH or WP_028288054.1
2. ATP maintenance requirement, EC 3.6.1.15, 3.6.1.3, 3.6.1.5
   ATP + H2O → ADP + H+ + Phosphate  (cytosol)
   Genes: none (spontaneous)
Subsystem: Biomass and maintenance functions

1. 5-Oxoproline amidohydrolase (ATP-hydrolysing) (ir), EC 3.5.2.9
   ATP + 2 H2O + 5-Oxoproline → ADP + L-Glutamate + H+ + Phosphate  (cytosol)
   Genes: Q344_RS0114075 or Q344_RS0119560
Subsystem: Glutathione metabolism

1. Pyruvate dehydrogenase (lipoamide), EC 1.2.4.1
   H+ + Pyruvate + Lipoamide → CO2 + S-Acetyldihydrolipoamide  (cytosol)
   Genes: lpdA
2. Pyruvate dehydrogenase (dihydrolipoamide) reversible, EC 2.3.1.12
   CoA + S-Acetyldihydrolipoamide ⇌ Acetyl-CoA + Dihydrolipoamide  (cytosol)
Subsystem: Gluconeogenesis

1. Polyphosphate kinase
   ATP + Diphosphate → ADP + Inorganic triphosphate  (cytosol)
   Genes: ppk2 or Q344_RS22985
2. Polyphosphate kinase
   ATP + Phosphate → ADP + Diphosphate  (cytosol)
   Genes: ppk2
Subsystem: Respiration

1. RBK Dr, EC 2.7.1.16, 2.7.1.47
   ATP + D-Ribulose → ADP + H+ + D-Ribulose 5-phosphate  (cytosol)
Subsystem: Pentose and glucuronate interconversions

1. SHCHCS
   Isochorismate + Succinic semialdehyde → 2-Succinyl-6-hydroxy-2,4-cyclohexadiene-1-carboxylate + Pyruvate  (cytosol)
Subsystem: Cofactor Metabolism

1. Serine-pyruvate aminotransferase, EC 2.6.1.51
   Pyruvate + L-Serine ⇌ L-Alanine + Hydroxypyruvate  (cytosol)
   Genes: Q344_RS0115735
Subsystem: Alanine, aspartate and glutamate metabolism

1. Succinyl-coA reductase (NADPH), EC 1.2.1.76
   H+ + NADPH + Succinyl-CoA ⇌ CoA + NADP+ + Succinic semialdehyde  (cytosol)
   Genes: Q344_RS0110840
Subsystem: Oxidoreduction of electron transfer metabolites

1. Succinate transport via ABC system
   ATP [cytosol] + H2O [cytosol] + Succinate [extracellular space] → ADP [cytosol] + H+ [cytosol] + Phosphate [cytosol] + Succinate [cytosol]
   Genes: WP_036538299.1
Subsystem: SUCC transport

1. Sulfite reductase  NADPH2, EC 1.8.1.2
   4 H+ + 3 NADPH + Sulfite → 3 H2O + Hydrogen sulfide + 3 NADP+  (cytosol)
   Genes: Q344_RS0119040
Subsystem: Phosphate and sulfur

1. Hydrogen peroxide reductase (thioredoxin), EC 1.11.1.16
   Hydrogen peroxide + Reduced thioredoxin → 2 H2O + Oxidized thioredoxin  (cytosol)
   Genes: (bcp and trxA) or (bcp and trxC) or (bcp and Q344_RS0116430)
Subsystem: Cofactor and Prosthetic Group Metabolism

1. L-threonine transport via ABC system
   ATP [cytosol] + H2O [cytosol] + L-Threonine [extracellular space] → ADP [cytosol] + H+ [cytosol] + Phosphate [cytosol] + L-Threonine [cytosol]
   Genes: Q344_RS0102630 and Q344_RS0102635 and Q344_RS0102640 and Q344_RS0111195 and Q344_RS0121440
Subsystem: ATP-driven transport

1. Thiaminase, EC 3.5.99.2
   H2O + Thiamin → 4-Amino-5-hydroxymethyl-2-methylpyrimidine + 4-Methyl-5-(2-hydroxyethyl)-thiazole + H+  (cytosol)
Subsystem: Thiamine metabolism

1. Tryptophan transaminase, EC 2.6.1.27
   2-Oxoglutarate + L-Tryptophan ⇌ L-Glutamate + Indolepyruvate  (cytosol)
   Genes: Q344_RS0101680 or Q344_RS0108040 or Q344_RS0111260
Subsystem: Tryptophan metabolism

1. Urease, EC 3.5.1.5
   2 H+ + H2O + Urea → CO2 + 2 Ammonium  (cytosol)
   Genes: (ureC and Q344_RS0107430 and Q344_RS0107435) or (ureG and Q344_RS0107405 and Q344_RS0107410 and ureC and Q344_RS0107430 and Q344_RS0107435 and WP_084178364.1)
Subsystem: UREA CYCLE

1. Urea transport via ABC system (periplasm)
   ATP [cytosol] + H2O [cytosol] + Urea [periplasm] → ADP [cytosol] + H+ [cytosol] + Phosphate [cytosol] + Urea [cytosol]
   Genes: Q344_RS0105110 and urtA and urtC and urtD and urtE
Subsystem: Transport, ABC system